DTTP biosynthesis in Oceanimonas doudoroffii

Class: Pyrimidine metabolism. Proteins placed by automatic annotation (unreviewed entries).

Member: thymidylate synthase (EC 2.1.1.45). Genes: thyA (B6S08_13505, A0A233RCG6)
  dUMP + (6R)-5,10-methylene-5,6,7,8-tetrahydrofolate = 7,8-dihydrofolate + dTMP [RHEA:12104]
